F775_26898 targets
Aegilops tauschii, PlantRegMap

Method: promoter scan with the factor's binding motif, no further support

Genes with the motif in their promoter (525):
EPlATAG00000000054 EPlATAG00000000117 EPlATAG00000000199 EPlATAG00000000316 EPlATAG00000000512 EPlATAG00000000641 EPlATAG00000000852 EPlATAG00000001037 EPlATAG00000001108 EPlATAG00000001191 EPlATAG00000001215 EPlATAG00000001218 EPlATAG00000001219 EPlATAG00000001320 EPlATAG00000001327 EPlATAG00000001481 EPlATAG00000001721 EPlATAG00000001792 EPlATAG00000001802 EPlATAG00000001856 EPlATAG00000002017 EPlATAG00000002185 EPlATAG00000002251 EPlATAG00000002298 EPlATAG00000002432
EPlATAG00000002436 EPlATAG00000002440 EPlATAG00000002449 EPlATAG00000002529 EPlATAG00000002813 EPlATAG00000002855 EPlATAG00000010004 EPlATAG00000010047 EPlATAG00000010067 EPlATAG00000010081 EPlATAG00000010111 F775_00097 F775_00199 F775_00210 F775_00235 F775_00267 F775_00270 F775_00354 F775_00385 F775_00420 F775_00659 F775_00678 F775_00752 F775_00870 F775_00983
F775_01035 F775_01050 F775_01083 F775_01155 F775_01417 F775_01455 F775_01632 F775_01817 F775_01844 F775_01854 F775_01869 F775_01923 F775_01938 F775_01990 F775_01993 F775_02159 F775_02174 F775_02368 F775_02489 F775_02504 F775_02533 F775_02545 F775_02553 F775_02591 F775_02628
F775_02644 F775_02668 F775_02755 F775_02771 F775_02894 F775_02898 F775_02929 F775_02945 F775_02967 F775_02989 F775_02998 F775_03050 F775_03150 F775_03182 F775_03286 F775_03294 F775_03331 F775_03561 F775_03570 F775_03691 F775_03730 F775_03874 F775_03883 F775_03908 F775_03909
F775_03934 F775_04048 F775_04353 F775_04483 F775_04571 F775_04653 F775_04757 F775_04785 F775_04879 F775_04895 F775_04914 F775_04974 F775_05004 F775_05163 F775_05215 F775_05323 F775_05326 F775_05523 F775_05596 F775_05606 F775_05609 F775_05703 F775_05717 F775_05880 F775_05895
F775_05904 F775_06077 F775_06203 F775_06265 F775_06289 F775_06371 F775_06476 F775_06546 F775_06647 F775_06663 F775_06820 F775_06981 F775_07050 F775_07097 F775_07099 F775_07156 F775_07162 F775_07222 F775_07244 F775_07288 F775_07351 F775_07398 F775_07459 F775_07535 F775_07595
F775_07713 F775_07828 F775_07932 F775_07956 F775_08005 F775_08055 F775_08063 F775_08090 F775_08100 F775_08293 F775_08301 F775_08422 F775_08428 F775_08441 F775_08462 F775_08522 F775_08775 F775_08831 F775_08973 F775_08982 F775_08997 F775_09285 F775_09335 F775_09347 F775_09400
F775_09517 F775_09530 F775_09634 F775_09657 F775_09724 F775_09767 F775_09776 F775_09900 F775_09938 F775_10065 F775_10098 F775_10102 F775_10168 F775_10171 F775_10248 F775_10304 F775_10315 F775_10323 F775_10400 F775_10535 F775_10750 F775_10789 F775_10854 F775_11477 F775_11750
F775_11878 F775_12171 F775_12215 F775_12309 F775_12336 F775_12348 F775_12410 F775_12532 F775_12626 F775_12627 F775_12774 F775_12818 F775_12855 F775_12971 F775_12974 F775_12992 F775_13018 F775_13096 F775_13229 F775_13249 F775_13286 F775_13415 F775_13418 F775_13548 F775_13616
F775_13633 F775_13773 F775_13969 F775_14089 F775_14138 F775_14223 F775_14228 F775_14246 F775_14586 F775_14625 F775_14821 F775_14836 F775_14930 F775_15203 F775_15344 F775_15428 F775_15454 F775_15575 F775_15609 F775_15674 F775_15684 F775_15738 F775_15839 F775_15895 F775_15949
F775_16064 F775_16077 F775_16167 F775_16172 F775_16193 F775_16283 F775_16457 F775_16532 F775_16557 F775_16845 F775_16848 F775_17047 F775_17096 F775_17132 F775_17218 F775_17287 F775_17335 F775_17440 F775_17547 F775_17581 F775_17702 F775_17739 F775_17807 F775_17817 F775_17869
F775_17897 F775_17968 F775_17971 F775_18009 F775_18199 F775_18242 F775_18412 F775_18425 F775_18607 F775_18620 F775_18633 F775_18832 F775_18959 F775_19087 F775_19127 F775_19323 F775_19512 F775_19574 F775_19635 F775_19719 F775_19721 F775_19734 F775_19797 F775_19948 F775_19951
F775_19960 F775_20093 F775_20238 F775_20311 F775_20737 F775_20752 F775_20778 F775_20924 F775_21052 F775_21083 F775_21187 F775_21226 F775_21332 F775_21415 F775_21554 F775_21591 F775_21633 F775_21690 F775_21733 F775_21752 F775_21783 F775_21837 F775_21875 F775_21930 F775_21979
F775_22011 F775_22120 F775_22122 F775_22158 F775_22309 F775_22393 F775_22396 F775_22446 F775_22587 F775_22743 F775_22813 F775_22922 F775_22935 F775_22939 F775_23066 F775_23506 F775_23524 F775_23581 F775_23660 F775_23686 F775_23711 F775_23751 F775_23758 F775_23835 F775_23840
F775_23849 F775_23881 F775_23882 F775_24003 F775_24016 F775_24025 F775_24028 F775_24098 F775_24142 F775_24267 F775_24363 F775_24364 F775_24380 F775_24401 F775_24450 F775_24470 F775_24569 F775_24659 F775_24904 F775_24926 F775_24931 F775_25110 F775_25177 F775_25179 F775_25209
F775_25225 F775_25259 F775_25282 F775_25298 F775_25387 F775_25448 F775_25573 F775_25768 F775_25827 F775_25836 F775_25932 F775_26096 F775_26118 F775_26183 F775_26364 F775_26444 F775_26476 F775_26587 F775_26699 F775_26935 F775_27116 F775_27155 F775_27199 F775_27342 F775_27363
F775_27514 F775_27585 F775_27593 F775_27608 F775_27701 F775_27764 F775_27825 F775_27832 F775_27943 F775_28000 F775_28020 F775_28095 F775_28333 F775_28343 F775_28356 F775_28375 F775_28576 F775_28583 F775_28640 F775_28646 F775_28656 F775_28810 F775_28852 F775_28979 F775_28983
F775_29070 F775_29120 F775_29245 F775_29329 F775_29369 F775_29392 F775_29485 F775_29597 F775_29653 F775_29816 F775_29845 F775_30084 F775_30106 F775_30223 F775_30459 F775_30527 F775_30565 F775_30672 F775_30694 F775_30729 F775_30735 F775_30783 F775_30850 F775_30868 F775_30927
F775_31015 F775_31027 F775_31121 F775_31200 F775_31223 F775_31284 F775_31367 F775_31425 F775_31441 F775_31518 F775_31554 F775_31600 F775_31615 F775_31654 F775_31790 F775_31792 F775_31863 F775_31905 F775_31911 F775_31922 F775_31981 F775_32024 F775_32167 F775_32190 F775_32216
F775_32234 F775_32276 F775_32357 F775_32365 F775_32373 F775_32421 F775_32699 F775_32809 F775_32879 F775_32890 F775_32930 F775_32931 F775_32957 F775_32981 F775_33112 F775_33150 F775_33179 F775_33187 F775_33213 F775_33239 F775_33247 F775_33249 F775_33293 F775_42594 F775_42654
F775_42688 F775_42689 F775_42711 F775_42792 F775_42800 F775_42839 F775_43202 F775_43216 F775_43344 F775_43446 F775_43476 F775_43481 F775_43527 F775_43596 F775_43600 F775_43623 F775_43626 F775_43647 F775_43755 F775_43923 F775_43990 F775_52158 F775_52421 F775_52549 F775_52714
